AMP biosynthesis via de novo pathway in Liquorilactobacillus satsumensis DSM 16230 = JCM 12392

Class: Purine metabolism. Proteins placed by automatic annotation (unreviewed entries).

Sub-pathway: AMP from IMP
Step 1 of 2: adenylosuccinate synthase (EC 6.3.4.4). Genes: purA (FD50_GL002058, A0A0R1UU96)
  IMP + L-aspartate + GTP = N(6)-(1,2-dicarboxyethyl)-AMP + GDP + phosphate + 2 H(+) [RHEA:15753]
Step 2 of 2: adenylosuccinate lyase (EC 4.3.2.2). Genes: FD50_GL001526 (A0A0R1UXU9)
  (2S)-2-[5-amino-1-(5-phospho-beta-D-ribosyl)imidazole-4-carboxamido]succinate = 5-amino-1-(5-phospho-beta-D-ribosyl)imidazole-4-carboxamide + fumarate [RHEA:23920]
  N(6)-(1,2-dicarboxyethyl)-AMP = fumarate + AMP [RHEA:16853]
